Pathway: Vitamin B6 metabolism - Arboribacterium acericorticis IAD-21
KEGG pathway aacr00750
Organism: Arboribacterium acericorticis IAD-21
Derived from the reference map by orthology, which does not show that the pathway is active here.
Only part of this genome's gene assignments is listed here.
Class: Metabolism > Metabolism of cofactors and vitamins

## Reactions
D-Ribose 5-phosphate + D-Glyceraldehyde 3-phosphate + L-Glutamine => Pyridoxal phosphate. D-Ribose 5-phosphate + D-Glyceraldehyde 3-phosphate + L-Glutamine <=> Pyridoxal phosphate + L-Glutamate + 3 H2O + Orthophosphate (R10089, EC 4.3.3.6). Catalysed by pyridoxal 5'-phosphate synthase pdxS subunit: pdxS (IAD21_02811).
